Organism: Fusarium mexicanum. Proteins placed by automatic annotation (unreviewed entries).

Sub-pathway: L-tryptophan from chorismate
Step 4 of 5: indole-3-glycerol-phosphate synthase (EC 4.1.1.48); phosphoribosylanthranilate isomerase (EC 5.3.1.24); anthranilate synthase (EC 4.1.3.27). Genes: FMEXI_2533 (A0A8H5JD27)
  1-(2-carboxyphenylamino)-1-deoxy-D-ribulose 5-phosphate + H(+) = (1S,2R)-1-C-(indol-3-yl)glycerol 3-phosphate + CO2 + H2O [RHEA:23476]
  N-(5-phospho-beta-D-ribosyl)anthranilate = 1-(2-carboxyphenylamino)-1-deoxy-D-ribulose 5-phosphate [RHEA:21540]
  chorismate + L-glutamine = anthranilate + pyruvate + L-glutamate + H(+) [RHEA:21732]
Step 5 of 5: tryptophan synthase (EC 4.2.1.20). Genes: FMEXI_11305 (A0A8H5IDN0), FMEXI_7596 (A0A8H5ISJ1)
  (1S,2R)-1-C-(indol-3-yl)glycerol 3-phosphate + L-serine = D-glyceraldehyde 3-phosphate + L-tryptophan + H2O [RHEA:10532]

Pathway: L-tryptophan biosynthesis (amino-acid biosynthesis) in Fusarium mexicanum.
